EMBL GEMs Hydrogenophaga pseudoflava NBRC 102511: Tyrosine, Tryptophan, and Phenylalanine Metabolism
Organism: Hydrogenophaga pseudoflava NBRC 102511
19 reactions and 27 genes.
The model file names no subsystems; reactions are grouped by the subsystem or pathway that their identifiers have in BiGG, VMH, KEGG or MetaCyc, so a group may be only a fragment of its pathway.

reaction | equation | compartment | EC | gene rule | PMID
3-deoxy-D-arabino-heptulosonate 7-phosphate synthetase | D-Erythrose 4-phosphate + H2O + Phosphoenolpyruvate => 2-Dehydro-3-deoxy-D-arabino-heptonate 7-phosphate + Phosphate | cytosol | 2.5.1.54 | WP_066152047.1 or WP_066153470.1 | -
3-dehydroquinate synthase | 2-Dehydro-3-deoxy-D-arabino-heptonate 7-phosphate => 3-Dehydroquinate + Phosphate | cytosol | 4.2.3.4 | WP_066149623.1 or WP_066152792.1 | -
3-dehydroquinate dehydratase, irreversible | 3-Dehydroquinate => 3-Dehydroshikimate + H2O | cytosol | 4.2.1.10 | WP_066158192.1 | -
Shikimate dehydrogenase | 3-Dehydroshikimate + H+ + NADPH <=> NADP+ + Shikimate | cytosol | 1.1.1.282 | WP_066150654.1 or WP_066158200.1 | -
Shikimate kinase | ATP + Shikimate => ADP + H+ + Shikimate 5-phosphate | cytosol | 2.7.1.71 | WP_066149623.1 or WP_084397149.1 | -
3-phosphoshikimate 1-carboxyvinyltransferase | Phosphoenolpyruvate + Shikimate 5-phosphate <=> 5-O-(1-Carboxyvinyl)-3-phosphoshikimate + Phosphate | cytosol | 2.5.1.19 | WP_066155782.1 or WP_066155785.1 | -
Chorismate synthase | 5-O-(1-Carboxyvinyl)-3-phosphoshikimate => Chorismate + Phosphate | cytosol | 4.2.3.5 | WP_066155935.1 | -
Anthranilate synthase | Chorismate + L-Glutamine => Anthranilate + L-Glutamate + H+ + Pyruvate | cytosol | 4.1.3.27 | WP_066149644.1 or (WP_066156683.1 and WP_066156685.1) | -
Anthranilate phosphoribosyltransferase | Anthranilate + 5-Phospho-alpha-D-ribose 1-diphosphate => Diphosphate + N-(5-Phospho-D-ribosyl)anthranilate | cytosol | 2.4.2.18 | WP_066156671.1 or WP_066157979.1 | -
Phosphoribosylanthranilate isomerase (irreversible) | N-(5-Phospho-D-ribosyl)anthranilate => 1-(2-Carboxyphenylamino)-1-deoxy-D-ribulose 5-phosphate | cytosol | 5.3.1.24 | WP_066157822.1 | -
Indole-3-glycerol-phosphate synthase | 1-(2-Carboxyphenylamino)-1-deoxy-D-ribulose 5-phosphate + H+ => C'-(3-Indolyl)-glycerol 3-phosphate + CO2 + H2O | cytosol | 4.1.1.48 | WP_066156669.1 | -
Tryptophan synthase (indoleglycerol phosphate) | C'-(3-Indolyl)-glycerol 3-phosphate + L-Serine => Glyceraldehyde 3-phosphate + H2O + L-Tryptophan | cytosol | 4.2.1.20 | (WP_066154718.1 and WP_066157816.1) or (WP_066157816.1 and WP_066157819.1) | -
Tryptophan synthase (indoleglycerol phosphate) | C'-(3-Indolyl)-glycerol 3-phosphate => Glyceraldehyde 3-phosphate + Indole | cytosol | 4.2.1.20 | WP_066157816.1 | -
Tryptophan synthase (indole) | Indole + L-Serine => H2O + L-Tryptophan | cytosol | 4.2.1.20 | WP_066154718.1 or WP_066157819.1 | -
Phenylalanine transaminase | 2-Oxoglutarate + L-Phenylalanine <=> L-Glutamate + Phenylpyruvate | cytosol | 2.6.1.9 | WP_066150045.1 or WP_066151124.1 or WP_066151413.1 or WP_066159979.1 or WP_066160413.1 | -
Tyrosine transaminase | 2-Oxoglutarate + L-Tyrosine <=> 3-(4-Hydroxyphenyl)pyruvate + L-Glutamate | cytosol | 2.6.1.1, 2.6.1.5, 2.6.1.57 | WP_066150045.1 or WP_066151124.1 or WP_066151413.1 | -
Chorismate mutase | Chorismate => Prephenate | cytosol | 5.4.99.5 | WP_066155788.1 | -
Prephenate dehydrogenase | NAD+ + Prephenate => 3-(4-Hydroxyphenyl)pyruvate + CO2 + NADH | cytosol | 1.3.1.12 | WP_066155785.1 | -
Prephenate dehydratase | H+ + Prephenate => CO2 + H2O + Phenylpyruvate | cytosol | 4.2.1.91 | WP_066155788.1 | -

Genes: WP_066156671.1, WP_066157979.1, WP_066149644.1, WP_066156683.1, WP_066156685.1, WP_066155788.1, WP_066155935.1, WP_066152047.1, WP_066153470.1, WP_066149623.1, WP_066152792.1, WP_066158192.1, WP_066156669.1, WP_066150045.1, WP_066151124.1, WP_066151413.1, WP_066159979.1, WP_066160413.1, WP_066155785.1, WP_066157822.1, WP_066155782.1, WP_066150654.1, WP_066158200.1, WP_084397149.1, WP_066154718.1, WP_066157816.1, WP_066157819.1